# Photosynthesis > photophosphorylation > photosystem II > repair and reassembly cycle > assembly factor (LQY1)

Organism: Triticum aestivum
Source: MapMan bin assignment (PLAZA 5.0)

Genes assigned to this bin (3):
- LOC123092754 (protein SPA, chloroplastic)
- LOC123098048 (protein SPA, chloroplastic)
- TraesCS4A03G0164800

Identifier: 1.1.1.4.9
Parent bin: Photosynthesis > photophosphorylation > photosystem II > repair and reassembly cycle
